Lipoprotein biosynthesis (signal peptide cleavage) in Methylobacterium gossipiicola

Class: Protein modification. Proteins placed by automatic annotation (unreviewed entries).

Other members. Genes: lspA (SAMN05192565_103160, A0A1I2RVC9), lspA (SAMN05192565_11278, A0A1I2UYL2)
